Pathway: Lipoic acid metabolism - Spiroplasma monobiae
KEGG pathway smoo00785
Organism: Spiroplasma monobiae (Prokaryotes > Bacteria > Mycoplasmatota > Spiroplasma)
Genes are placed on KEGG's reference pathway by orthology. The organism may not use every step.
Only part of this genome's gene assignments is listed here.
Class: Metabolism > Metabolism of cofactors and vitamins

Pyruvate oxidation, pyruvate => acetyl-CoA (module M00307, complete in this genome)
Step 1: Pyruvate + Thiamin diphosphate => 2-(alpha-Hydroxyethyl)thiamine diphosphate. Pyruvate + Thiamin diphosphate <=> 2-(alpha-Hydroxyethyl)thiamine diphosphate + CO2 (R00014, EC 1.2.4.1). Catalysed by pyruvate dehydrogenase E1 component subunit alpha: pdhA (SMONO_v1c01230); pyruvate dehydrogenase E1 component subunit beta: pdhB (SMONO_v1c01240).
Step 2: 2-(alpha-Hydroxyethyl)thiamine diphosphate + Enzyme N6-(lipoyl)lysine <=> [Dihydrolipoyllysine-residue acetyltransferase] S-acetyldihydrolipoyllysine + Thiamin diphosphate (R03270, EC 1.2.4.1). Catalysed by pyruvate dehydrogenase E1 component subunit alpha: pdhA; pyruvate dehydrogenase E1 component subunit beta: pdhB.
Step 3: [Dihydrolipoyllysine-residue acetyltransferase] S-acetyldihydrolipoyllysine => Acetyl-CoA + Enzyme N6-(dihydrolipoyl)lysine. Acetyl-CoA + Enzyme N6-(dihydrolipoyl)lysine <=> CoA + [Dihydrolipoyllysine-residue acetyltransferase] S-acetyldihydrolipoyllysine (R02569, EC 2.3.1.12). Catalysed by pyruvate dehydrogenase E2 component (dihydrolipoyllysine-residue acetyltransferase): pdhC (SMONO_v1c01250).
* Alternative to steps 1-3: Pyruvate => Acetyl-CoA. Pyruvate + CoA + NAD+ <=> Acetyl-CoA + CO2 + NADH + H+ (R00209, EC 1.2.1.104). Catalysed by pyruvate dehydrogenase E1 component subunit alpha: pdhA; pyruvate dehydrogenase E1 component subunit beta: pdhB; dihydrolipoyl dehydrogenase: pdhD (SMONO_v1c01260); pyruvate dehydrogenase E2 component (dihydrolipoyllysine-residue acetyltransferase): pdhC.
Step 4: Enzyme N6-(dihydrolipoyl)lysine <=> Enzyme N6-(lipoyl)lysine. Enzyme N6-(dihydrolipoyl)lysine + NAD+ <=> Enzyme N6-(lipoyl)lysine + NADH + H+ (R07618, EC 1.8.1.4). Catalysed by dihydrolipoyl dehydrogenase: pdhD.

Further reactions
* Dihydrolipoylprotein <=> Lipoylprotein. Dihydrolipoylprotein + NAD+ <=> Lipoylprotein + NADH + H+ (R03815, EC 1.8.1.4). Catalysed by dihydrolipoyl dehydrogenase: pdhD.
* (R)-Lipoate => Lipoyl-AMP. ATP + (R)-Lipoate <=> Diphosphate + Lipoyl-AMP (R07770, EC 6.3.1.20). Catalysed by lipoate---protein ligase: lplA (SMONO_v1c01220).
* Octanoic acid => [Lipoyl-carrier protein E2]-N6-octanoyl-L-lysine. ATP + Octanoic acid + Lipoyl-carrier protein E2 <=> [Lipoyl-carrier protein E2]-N6-octanoyl-L-lysine + AMP + Diphosphate (R12429, EC 6.3.1.20). Catalysed by lipoate---protein ligase: lplA.
* (R)-Lipoate => Lipoylprotein. ATP + (R)-Lipoate + Glycine cleavage system H <=> Lipoylprotein + AMP + Diphosphate (R12433, EC 6.3.1.20). Catalysed by lipoate---protein ligase: lplA.
* Dihydrolipoate => Dihydrolipoyl-AMP. ATP + Dihydrolipoate <=> Dihydrolipoyl-AMP + Diphosphate (R12434). Catalysed by lipoate---protein ligase: lplA.
* (R)-Lipoate => Enzyme N6-(lipoyl)lysine. ATP + (R)-Lipoate + Lipoyl-carrier protein E2 <=> Enzyme N6-(lipoyl)lysine + AMP + Diphosphate (R12449, EC 6.3.1.20). Catalysed by lipoate---protein ligase: lplA.

Modules complete in this genome
* Pyruvate oxidation, pyruvate => acetyl-CoA (M00307)
